7-cyano-7-deazaguanine biosynthesis in Syntrophus aciditrophicus SB

Class: Purine metabolism. Proteins placed by automatic annotation (unreviewed entries).

Member: 6-carboxytetrahydropterin synthase (EC 4.1.2.50). Genes: SYN_01559 (Q2LVK6)
  7,8-dihydroneopterin 3'-triphosphate + H2O = 6-carboxy-5,6,7,8-tetrahydropterin + triphosphate + acetaldehyde + 2 H(+) [RHEA:27966]
Member: 7-carboxy-7-deazaguanine synthase (EC 4.3.99.3). Genes: queE (SYN_01560, Q2LVK5)
  6-carboxy-5,6,7,8-tetrahydropterin + H(+) = 7-carboxy-7-carbaguanine + NH4(+) [RHEA:27974]
